Organism: Trochodendron aralioides
Source: MapMan bin assignment (PLAZA 5.0)

Coniferin beta-glucosidase (4):
TAR144G0001, TAR629G0093, TAR629G0359, TAR629G0645

MapMan bin: Cell wall organisation > lignin > monolignol glycosylation and deglycosylation
Identifier: 21.6.3
Parent bin: Cell wall organisation > lignin
Child terms with annotated genes: Cell wall organisation > lignin > monolignol glycosylation and deglycosylation > coniferin beta-glucosidase (4)
